Target: RMND1
Organism: Homo sapiens
Evidence: text mining, prediction, high-throughput screens or automatic expansion of pathway diagrams; not curated as such by hand
Identifier: Q9NWS8
Protein name: Required for meiotic nuclear division protein 1 homolog

Text-mined or predicted regulation:
- Transcription factors without a cited paper, each regulates transcription of RMND1: ATF3, E2F6, ELF1, MAX, NFE2, USF1, USF2 [ENCODE-proximal]; CEBPA, CTCF, E2F1, E2F4, EGR1, ETS1, FOS, FOXA1, GATA3, HNF4A, MITF, TFAP2C [PAZAR, DoRothEA confidence D]